Protein translocation > chloroplast
Capsicum annuum, MapMan bin assignment (PLAZA 5.0)

Identifier: 23.1
Parent bin: Protein translocation
Child terms with annotated genes: Protein translocation > chloroplast > outer envelope insertion system (1); Protein translocation > chloroplast > outer envelope TOC translocation system (10); Protein translocation > chloroplast > inner envelope TIC translocation system (60); Protein translocation > chloroplast > inner envelope Sec2 post-import insertion system (2); Protein translocation > chloroplast > thylakoid membrane Sec1 translocation system (3); Protein translocation > chloroplast > thylakoid membrane Tat translocation system (3); Protein translocation > chloroplast > thylakoid membrane SRP insertion system (8)

Protein translocation > chloroplast > outer envelope insertion system (1):
CAN.G1577.22

Protein translocation > chloroplast > outer envelope TOC translocation system (10):
- CAN.G598.14
- CAN.G407.1
- CAN.G588.39
- CAN.G1382.6
- CAN.G394.74
- CAN.G339.28
- CAN.G185.30
- CAN.G282.95
- CAN.G1151.5
- CAN.G1932.6

Protein translocation > chloroplast > inner envelope TIC translocation system (60):
- CAN.G1.48
- CAN.G100.37
- CAN.G1005.10
- CAN.G1005.15
- CAN.G1005.6
- CAN.G1005.8
- CAN.G1045.5
- CAN.G1045.6
- CAN.G1063.2
- CAN.G1155.2
- CAN.G1178.3
- CAN.G1194.2
- CAN.G121.13
- CAN.G129.16
- CAN.G1298.13
- CAN.G1298.14
- CAN.G1298.21
- CAN.G1298.22
- CAN.G1336.6
- CAN.G134.4
- CAN.G144.16
- CAN.G1625.2
- CAN.G1625.3
- CAN.G1648.15
- CAN.G168.26
- CAN.G1684.1
- CAN.G1702.5
- CAN.G1738.15
- CAN.G1738.16
- CAN.G1738.17
- CAN.G1739.2
- CAN.G1875.2
- CAN.G2.7
- CAN.G201.48
- CAN.G21.14
- CAN.G210.9
- CAN.G219.12
- CAN.G267.20
- CAN.G30.10
- CAN.G363.28
- CAN.G363.29
- CAN.G371.14
- CAN.G413.6
- CAN.G46.7
- CAN.G547.16
- CAN.G547.18
- CAN.G566.49
- CAN.G579.5
- CAN.G630.36
- CAN.G644.32
- CAN.G665.10
- CAN.G723.13
- CAN.G745.36
- CAN.G774.56
- CAN.G8.28
- CAN.G812.41
- CAN.G837.24
- CAN.G838.7
- CAN.G891.3
- CAN.G939.8

Protein translocation > chloroplast > inner envelope Sec2 post-import insertion system (2):
CAN.G112.14 CAN.G567.47

Protein translocation > chloroplast > thylakoid membrane Sec1 translocation system (3):
- CAN.G100.59
- CAN.G490.15
- CAN.G584.40

Protein translocation > chloroplast > thylakoid membrane Tat translocation system (3):
CAN.G236.14 CAN.G1489.14 CAN.G134.95

Protein translocation > chloroplast > thylakoid membrane SRP insertion system (8):
CAN.G1521.1 CAN.G170.14 CAN.G1781.9 CAN.G206.79 CAN.G353.7 CAN.G397.64 CAN.G551.46 CAN.G901.3
